One subsystem of AGORA2 Veillonella dispar ATCC 17748, a genome-scale metabolic model of Veillonella dispar ATCC 17748, version 2.01: 6 reactions and 6 genes.

reaction | equation | compartment | EC | gene rule | PMID
4-Hydroxy-L-threonine synthase | Water + O-Phospho-4-hydroxy-L-threonine => 4-Hydroxy-L-threonine + hydrogenphosphate | cytosol | 4.2.3.1 | g.2193.peg.851 | -
Erythrose 4-phosphate dehydrogenase | D-Erythrose 4-phosphate + Water + Nicotinamide adenine dinucleotide <=> 4-Phospho-D-erythronate + 2 proton + Nicotinamide adenine dinucleotide - reduced | cytosol | 1.2.1.72 | 546273.3.1347.peg | -
Erythronate 4-phosphate (4per) dehydrogenase | 4-Phospho-D-erythronate + Nicotinamide adenine dinucleotide <=> proton + Nicotinamide adenine dinucleotide - reduced + 2-Oxo-3-hydroxy-4-phosphobutanoate | cytosol | 1.1.1.290 | 546273.3.1148_4.peg | -
Pyridoxamine Kinase | ATP + Pyridoxamine => ADP + proton + Pyridoxamine 5-phosphate | cytosol | 2.7.1.35 | g.2193.peg.646 or g.2193.peg.883 | -
Pyridoxal Kinase | ATP + Pyridoxal => ADP + proton + Pyridoxal 5-phosphate | cytosol | 2.7.1.35 | 546273.3.1377_11.peg | -
Pyridoxine Kinase | ATP + Pyridoxine => ADP + proton + Pyridoxine 5-phosphate | cytosol | 2.7.1.35 | g.2193.peg.646 or g.2193.peg.883 | -

Genes: g.2193.peg.851, 546273.3.1347.peg, 546273.3.1148_4.peg, g.2193.peg.646, g.2193.peg.883, 546273.3.1377_11.peg

Subsystem: Vitamin B6 metabolism